Organism: Alteribacillus iranensis. Proteins placed by automatic annotation (unreviewed entries).

Sub-pathway: 1,4-dihydroxy-2-naphthoate from chorismate
Step 2 of 7: 2-succinyl-5-enolpyruvyl-6-hydroxy-3-cyclohexene-1-carboxylic-acid synthase (EC 2.2.1.9). Genes: menD (SAMN05192532_101567, A0A1I2A0D6)
  isochorismate + 2-oxoglutarate + H(+) = 5-enolpyruvoyl-6-hydroxy-2-succinyl-cyclohex-3-ene-1-carboxylate + CO2 [RHEA:25593]
Step 3 of 7: 2-succinyl-6-hydroxy-2,4-cyclohexadiene-1-carboxylate synthase (EC 4.2.99.20). Genes: menH (SAMN05192532_101566, A0A1I2A0R9)
  5-enolpyruvoyl-6-hydroxy-2-succinyl-cyclohex-3-ene-1-carboxylate = (1R,6R)-6-hydroxy-2-succinyl-cyclohexa-2,4-diene-1-carboxylate + pyruvate [RHEA:25597]
Step 5 of 7: o-succinylbenzoate--CoA ligase (EC 6.2.1.26). Genes: menE (SAMN05192532_101564, A0A1I1ZZY2)
  2-succinylbenzoate + ATP + CoA = 2-succinylbenzoyl-CoA + AMP + diphosphate [RHEA:17009]
Step 6 of 7: 1,4-dihydroxy-2-naphthoyl-CoA synthase (EC 4.1.3.36). Genes: menB (SAMN05192532_101565, A0A1I2A0A9)
  2-succinylbenzoyl-CoA + H(+) = 1,4-dihydroxy-2-naphthoyl-CoA + H2O [RHEA:26562]

Not placed at a step:
Other members. Genes: SAMN05192532_101563 (A0A1I1ZZA3)

Pathway: 1,4-dihydroxy-2-naphthoate biosynthesis (quinol/quinone metabolism) in Alteribacillus iranensis.
